# Cell cycle > interphase > DNA replication > preinitiation > TOP2 DNA topoisomerase

Organism: Ostreococcus lucimarinus
Source: MapMan bin assignment (Mercator4 X4, Ensembl Plants 39)

Genes assigned to this bin (1):
- OSTLU_41836 (predicted protein)

Identifier: 13.2.2.1.6
Parent bin: Cell cycle > interphase > DNA replication > preinitiation
